# Mucin type O-glycan biosynthesis - Athene cunicularia (burrowing owl)
KEGG pathway acun00512
Organism: Athene cunicularia (burrowing owl) (Eukaryotes > Animals > Birds > Strigiformes)
Genes are placed on KEGG's reference pathway by orthology. The organism may not use every step.
Only part of this genome's gene assignments is listed here.
Class: Metabolism > Glycan biosynthesis and metabolism

O-glycans are a class of glycans that modify serine or threonine residues of proteins. Biosynthesis of O-glycans starts from the transfer of N-acetylgalactosamine (GalNAc) to serine or threonine. The first GalNAc may be extended with sugars including galactose, N-acetylglucosamine, fucose, or sialic acid, but not mannose, glucose, or xylose. Depending on the sugars added, there are four common O-glycan core structures, cores 1 through 4, and an additional four, cores 5 though 8. Mucins are highly O-glycosylated glycoproteins ubiquitous in mucous secretions on cell surfaces and in body fluids. Mucin O-glycans can be branched, and many sugars or groups of sugars are antigenic. Important modifications of mucin O-glycans include O-acetylation of sialic acid and O-sulfation of galactose and N-acetylglucosamine.

## O-glycan biosynthesis, mucin type core (module M00056, partly present)
(1) [Protein]-L-serine + UDP-N-acetyl-D-galactosamine => Tn antigen. UDP-N-acetyl-D-galactosamine + [Protein]-L-serine <=> UDP + Tn antigen (R05907, EC 2.4.1.41). Catalysed by polypeptide N-acetylgalactosaminyltransferase: GALNT12 (113476081), GALNT1 (113476478), GALNT15 (113476592), GALNT11 (113476792), GALNT2 (113477894), GALNT14 (113477963), GALNT7 (113479112), GALNTL6 (113479246), GALNT16 (113480621), GALNT18 (113481371), GALNT13 (113482176), GALNT5 (113482180), GALNT3 (113482222), GALNT10 (113485156), GALNT9 (113486045), GALNT17 (113487124), GALNT6 (113491022), GALNT8 (113491130), GALNT4 (113491522).
(2) Tn antigen => Thomsen-Friedenreich antigen. UDP-D-galactose + Tn antigen <=> UDP + Thomsen-Friedenreich antigen (R05908, EC 2.4.1.122). Catalysed by glycoprotein-N-acetylgalactosamine 3-beta-galactosyltransferase: C1GALT1 (113476756); C1GALT1-specific chaperone 1: C1GALT1C1 (113479905).
(3) Thomsen-Friedenreich antigen => (Gal)1 (GalNAc)1 (GlcNAc)1 (Ser/Thr)1. UDP-N-acetyl-D-glucosamine + Thomsen-Friedenreich antigen <=> UDP + G00025 (R05912, EC 2.4.1.102). Catalysed by beta-1,3-galactosyl-O-glycosyl-glycoprotein beta-1,6-N-acetylglucosaminyltransferase: GCNT1 (113490172); beta-1,6-N-acetylglucosaminyltransferase 4: GCNT4 (113490313).
(4) From the product of step 1: Tn antigen => (GalNAc)1 (GlcNAc)1 (Ser/Thr)1. Reaction R05909.
(5) (GalNAc)1 (GlcNAc)1 (Ser/Thr)1 => (GalNAc)1 (GlcNAc)2 (Ser/Thr)1. Reaction R05915.
(6) From the product of step 1: Tn antigen => (GalNAc)1 (GlcNAc)1 (Ser/Thr)1. UDP-N-acetyl-D-glucosamine + Tn antigen <=> UDP + G00031 (R05910, EC 2.4.1.102). Catalysed by beta-1,3-galactosyl-O-glycosyl-glycoprotein beta-1,6-N-acetylglucosaminyltransferase: GCNT1.

## Further reactions
* Tn antigen => Sialyl-Tn antigen. CMP-N-acetylneuraminate + Tn antigen <=> CMP + Sialyl-Tn antigen (R05911, EC 2.4.3.3). Catalysed by alpha-N-acetylgalactosaminide alpha-2,6-sialyltransferase (sialyltransferase 7A): ST6GALNAC1 (113486705).
* Thomsen-Friedenreich antigen => Sialyl T antigen. CMP-N-acetylneuraminate + Thomsen-Friedenreich antigen <=> CMP + Sialyl T antigen (R05913, EC 2.4.3.4). Catalysed by beta-galactoside alpha-2,3-sialyltransferase (sialyltransferase 4A): ST3GAL1 (113476242); beta-galactoside alpha-2,3-sialyltransferase (sialyltransferase 4B): ST3GAL2 (113484579).
* Sialyl T antigen => (Gal)1 (GalNAc)1 (Neu5Ac)2 (Ser/Thr)1. CMP-N-acetylneuraminate + Sialyl T antigen <=> CMP + G00027 (R05914, EC 2.4.3.3, 2.4.3.7). Catalysed by N-acetylgalactosaminide alpha-2,6-sialyltransferase (sialyltransferase 7C): ST6GALNAC3 (113483151); N-acetylgalactosaminide alpha-2,6-sialyltransferase (sialyltransferase 7D): ST6GALNAC4 (113486613); alpha-N-acetylgalactosaminide alpha-2,6-sialyltransferase (sialyltransferase 7A): ST6GALNAC1; alpha-N-acetylgalactosaminide alpha-2,6-sialyltransferase (sialyltransferase 7B): ST6GALNAC2 (113486926).
* Thomsen-Friedenreich antigen => (Gal)1 (GalNAc)1 (Neu5Ac)1 (Ser/Thr)1. CMP-N-acetylneuraminate + Thomsen-Friedenreich antigen <=> CMP + G10794 (R12704, EC 2.4.3.3). Catalysed by alpha-N-acetylgalactosaminide alpha-2,6-sialyltransferase (sialyltransferase 7A): ST6GALNAC1; alpha-N-acetylgalactosaminide alpha-2,6-sialyltransferase (sialyltransferase 7B): ST6GALNAC2.
* (GalNAc)1 (GlcNAc)1 (Ser/Thr)1 => (Gal)1 (GalNAc)1 (GlcNAc)1 (Ser/Thr)1. UDP-D-galactose + G00031 <=> UDP + G00032 (R07628, EC 2.4.1.-). Catalysed by beta-1,4-galactosyltransferase 5: B4GALT5 (113487641).
